Organism: Leptospirillum ferriphilum YSK. Proteins placed by automatic annotation (unreviewed entries).

Sub-pathway: L-cysteine from L-serine
Step 1 of 2: serine O-acetyltransferase (EC 2.3.1.30). Genes: Y981_06080 (A0A059XTS8)
  L-serine + acetyl-CoA = O-acetyl-L-serine + CoA [RHEA:24560]

Pathway: L-cysteine biosynthesis (amino-acid biosynthesis) in Leptospirillum ferriphilum YSK.
